MapMan bin: DNA damage response > DNA repair polymerase activities > DNA polymerase eta (POLH)
Species: Olea europaea
Database: MapMan bin assignment (PLAZA 5.0)
Identifier: 14.2.1
Parent bin: DNA damage response > DNA repair polymerase activities

Genes assigned to this bin (1):
- Oeu008987.4
